Folate transport and metabolism - Flagellimonas oceani
KEGG pathway mut04981
Organism: Flagellimonas oceani (Prokaryotes > Bacteria > Bacteroidota > Flagellimonas)
Genes are placed on KEGG's reference pathway by orthology. The organism may not use every step.
Class: Organismal Systems > Digestive system

Genes
- GVT53_15965: 5-formyltetrahydrofolate cyclo-ligase [K01934; EC 6.3.3.2]
- GVT53_00225: dihydrofolate reductase [K00287; EC 1.5.1.3]
- GVT53_08565: serine hydroxymethyltransferase [K00600; EC 2.1.2.1]
- GVT53_00275: thymidylate synthase [K00560; EC 2.1.1.45]
- GVT53_00415: 5-methyltetrahydrofolate--homocysteine methyltransferase [K00548; EC 2.1.1.13]
- metH (GVT53_00425): methionine synthase [K00548; EC 2.1.1.13]
